Lysine biosynthesis - Rhizobium sophoriradicis CC511
KEGG pathway rsop00300
Organism: Rhizobium sophoriradicis CC511 (Prokaryotes > Bacteria > Alphaproteobacteria > Hyphomicrobiales)
Derived from the reference map by orthology, which does not show that the pathway is active here.
Only part of this genome's gene assignments is listed here.
Class: Metabolism > Amino acid metabolism

[Lysine biosynthesis, succinyl-DAP pathway, aspartate => lysine (module M00016, complete in this genome)]
(1) L-Aspartate => 4-Phospho-L-aspartate. Reaction R00480.
(2) 4-Phospho-L-aspartate => L-Aspartate 4-semialdehyde. L-Aspartate 4-semialdehyde + Orthophosphate + NADP+ <=> 4-Phospho-L-aspartate + NADPH + H+ (R02291, EC 1.2.1.11). Catalysed by aspartate-semialdehyde dehydrogenase: N2597_20035.
(3) L-Aspartate 4-semialdehyde => (2S,4S)-4-Hydroxy-2,3,4,5-tetrahydrodipicolinate. Reaction R10147.
(4) (2S,4S)-4-Hydroxy-2,3,4,5-tetrahydrodipicolinate => 2,3,4,5-Tetrahydrodipicolinate. 2,3,4,5-Tetrahydrodipicolinate + NAD+ + H2O <=> (2S,4S)-4-Hydroxy-2,3,4,5-tetrahydrodipicolinate + NADH + H+ (R04198, EC 1.17.1.8). Catalysed by 4-hydroxy-tetrahydrodipicolinate reductase: dapB (N2597_12015), dapB (N2597_21100). Alternatively: 2,3,4,5-Tetrahydrodipicolinate + NADP+ + H2O <=> (2S,4S)-4-Hydroxy-2,3,4,5-tetrahydrodipicolinate + NADPH + H+ (R04199, EC 1.17.1.8). Catalysed by 4-hydroxy-tetrahydrodipicolinate reductase: dapB.
(5) 2,3,4,5-Tetrahydrodipicolinate => N-Succinyl-2-L-amino-6-oxoheptanedioate. Succinyl-CoA + 2,3,4,5-Tetrahydrodipicolinate + H2O <=> CoA + N-Succinyl-2-L-amino-6-oxoheptanedioate (R04365, EC 2.3.1.117). Catalysed by 2,3,4,5-tetrahydropyridine-2,6-dicarboxylate N-succinyltransferase: dapD (N2597_00310).
(6) N-Succinyl-2-L-amino-6-oxoheptanedioate <=> N-Succinyl-LL-2,6-diaminoheptanedioate. N-Succinyl-LL-2,6-diaminoheptanedioate + 2-Oxoglutarate <=> N-Succinyl-2-L-amino-6-oxoheptanedioate + L-Glutamate (R04475, EC 2.6.1.17). Catalysed by acetylornithine/N-succinyldiaminopimelate aminotransferase: N2597_00810.
(7) N-Succinyl-LL-2,6-diaminoheptanedioate => LL-2,6-Diaminoheptanedioate. Reaction R02734.
(8) LL-2,6-Diaminoheptanedioate <=> meso-2,6-Diaminoheptanedioate (R02735, EC 5.1.1.7). Catalysed by diaminopimelate epimerase: dapF (N2597_19300).
(9) meso-2,6-Diaminoheptanedioate => L-Lysine. Reaction R00451.

[Modules complete in this genome]
- Lysine biosynthesis, succinyl-DAP pathway, aspartate => lysine (M00016)
